Pathway: Biotin metabolism - Enterobacter sichuanensis
KEGG pathway esh00780
Organism: Enterobacter sichuanensis (Prokaryotes > Bacteria > Enterobacteria > Enterobacter)
Genes are placed on KEGG's reference pathway by orthology. The organism may not use every step.
Class: Metabolism > Metabolism of cofactors and vitamins

Biotin (vitamin H or vitamin B7) is the essential cofactor of biotin-dependent carboxylases, such as pyruvate carboxylase and acetyl-CoA carboxylase. Mammals cannot synthesize biotin, while in bacteria, fungi, and plants it is synthesized from pimelate thioester through different pathways. In E. coli and many organisms, pimelate thioester is derived from malonyl-ACP. The pathway starts with the methylation to malonyl-ACP methyl ester, followed by the fatty acid chain elongation cycle to form pimeloyl-ACP methyl ester, which is then demethylated to form pimeloyl-ACP. Pimeloyl-ACP is converted to biotin through the final four steps in the biotin bicyclic ring assembly, which are conserved among biotin-producing organisms. In B. subtilis, biotin is derived from pimeloyl-ACP formed by oxidative cleavage of long-chain acyl-ACPs. Some bacteria synthesize biotin from pimeloyl-CoA derived from pimelate. Biotin is covalently attached to biotin-dependent carboxylase by biotin protein ligase, also known as holocarboxylase synthase in mammals, to form an active holocarboxylase. After degradation of the biotinylated carboxylase into biocytin, it is further degraded by biotinidase to release free biotin, which is recycled in holocarboxylase synthesis. Biotin is catabolized by beta-oxidation of the valeric acid side chain or oxidation of sulfur in the heterocyclic ring.

Pimeloyl-ACP biosynthesis, BioC-BioH pathway, malonyl-ACP => pimeloyl-ACP (module M00572, complete in this genome):
1. Malonyl-[acyl-carrier protein] => Malonyl-[acp] methyl ester. S-Adenosyl-L-methionine + Malonyl-[acyl-carrier protein] <=> S-Adenosyl-L-homocysteine + Malonyl-[acp] methyl ester (R09543, EC 2.1.1.197). Catalysed by malonyl-CoA O-methyltransferase: C1N69_06660.
2. Malonyl-[acp] methyl ester => 3-Ketoglutaryl-[acp] methyl ester. Malonyl-[acp] methyl ester + Malonyl-[acyl-carrier protein] <=> 3-Ketoglutaryl-[acp] methyl ester + CO2 + Acyl-carrier protein (R10115, EC 2.3.1.179, 2.3.1.41). Catalysed by 3-oxoacyl-[acyl-carrier-protein] synthase I: C1N69_16060; 3-oxoacyl-[acyl-carrier-protein] synthase II: C1N69_08720.
3. 3-Ketoglutaryl-[acp] methyl ester => 3-Hydroxyglutaryl-[acp] methyl ester. 3-Ketoglutaryl-[acp] methyl ester + NADPH + H+ <=> 3-Hydroxyglutaryl-[acp] methyl ester + NADP+ (R10116, EC 1.1.1.100). Catalysed by 3-oxoacyl-[acyl-carrier protein] reductase: C1N69_04240, C1N69_05905, C1N69_08710.
4. 3-Hydroxyglutaryl-[acp] methyl ester => Enoylglutaryl-[acp] methyl ester. 3-Hydroxyglutaryl-[acp] methyl ester <=> Enoylglutaryl-[acp] methyl ester + H2O (R10117, EC 4.2.1.59). Catalysed by 3-hydroxyacyl-[acyl-carrier-protein] dehydratase: fabZ (C1N69_03995).
5. Enoylglutaryl-[acp] methyl ester => Glutaryl-[acp] methyl ester. Enoylglutaryl-[acp] methyl ester + NADPH + H+ <=> Glutaryl-[acp] methyl ester + NADP+ (R10118, EC 1.3.1.10). Catalysed by enoyl-[acyl-carrier protein] reductase I: fabI (C1N69_12440).
6. Glutaryl-[acp] methyl ester => 3-Ketopimeloyl-[acp] methyl ester. Glutaryl-[acp] methyl ester + Malonyl-[acyl-carrier protein] <=> 3-Ketopimeloyl-[acp] methyl ester + CO2 + Acyl-carrier protein (R10119, EC 2.3.1.179, 2.3.1.41). Catalysed by 3-oxoacyl-[acyl-carrier-protein] synthase I: C1N69_16060; 3-oxoacyl-[acyl-carrier-protein] synthase II: C1N69_08720.
7. 3-Ketopimeloyl-[acp] methyl ester => 3-Hydroxypimeloyl-[acp] methyl ester. 3-Ketopimeloyl-[acp] methyl ester + NADPH + H+ <=> 3-Hydroxypimeloyl-[acp] methyl ester + NADP+ (R10120, EC 1.1.1.100). Catalysed by 3-oxoacyl-[acyl-carrier protein] reductase: C1N69_04240, C1N69_05905, C1N69_08710.
8. 3-Hydroxypimeloyl-[acp] methyl ester => Enoylpimeloyl-[acp] methyl ester. 3-Hydroxypimeloyl-[acp] methyl ester <=> Enoylpimeloyl-[acp] methyl ester + H2O (R10121, EC 4.2.1.59). Catalysed by 3-hydroxyacyl-[acyl-carrier-protein] dehydratase: fabZ.
9. Enoylpimeloyl-[acp] methyl ester => Pimeloyl-[acyl-carrier protein] methyl ester. Enoylpimeloyl-[acp] methyl ester + NADPH + H+ <=> Pimeloyl-[acyl-carrier protein] methyl ester + NADP+ (R10122, EC 1.3.1.10). Catalysed by enoyl-[acyl-carrier protein] reductase I: fabI.
10. Pimeloyl-[acyl-carrier protein] methyl ester => Pimeloyl-[acyl-carrier protein]. Pimeloyl-[acyl-carrier protein] methyl ester + H2O <=> Pimeloyl-[acyl-carrier protein] + Methanol (R09725, EC 3.1.1.85). Catalysed by pimeloyl-[acyl-carrier protein] methyl ester esterase: C1N69_21450.

Biotin biosynthesis, pimeloyl-ACP/CoA => biotin (module M00123, complete in this genome):
1. Pimeloyl-[acyl-carrier protein] => 8-Amino-7-oxononanoate. Pimeloyl-[acyl-carrier protein] + L-Alanine <=> 8-Amino-7-oxononanoate + Acyl-carrier protein + CO2 (R10124, EC 2.3.1.47). Catalysed by 8-amino-7-oxononanoate synthase: bioF (C1N69_06655).
2. New starting compound: Pimeloyl-CoA => 8-Amino-7-oxononanoate. Pimeloyl-CoA + L-Alanine <=> 8-Amino-7-oxononanoate + CoA + CO2 (R03210, EC 2.3.1.47). Catalysed by 8-amino-7-oxononanoate synthase: bioF.
3. 8-Amino-7-oxononanoate => 7,8-Diaminononanoate. S-Adenosyl-L-methionine + 8-Amino-7-oxononanoate <=> S-Adenosyl-4-methylthio-2-oxobutanoate + 7,8-Diaminononanoate (R03231, EC 2.6.1.62). Catalysed by adenosylmethionine---8-amino-7-oxononanoate aminotransferase: C1N69_06645.
4. 7,8-Diaminononanoate => Dethiobiotin. ATP + 7,8-Diaminononanoate + CO2 <=> ADP + Orthophosphate + Dethiobiotin (R03182, EC 6.3.3.3). Catalysed by dethiobiotin synthetase: C1N69_06665, C1N69_10225.
5. Dethiobiotin => Biotin. Dethiobiotin + Sulfur donor + 2 S-Adenosyl-L-methionine + 2 e- + 2 H+ <=> Biotin + 2 L-Methionine + 2 5'-Deoxyadenosine (R01078, EC 2.8.1.6). Catalysed by biotin synthase: C1N69_06650.

Further reactions:
8-Amino-7-(carboxyamino)nonanoate => Dethiobiotin. 8-Amino-7-(carboxyamino)nonanoate + ATP <=> Dethiobiotin + ADP + Orthophosphate (R12934, EC 6.3.3.3). Catalysed by dethiobiotin synthetase: C1N69_06665, C1N69_10225.
Biotin => Biotinyl-5'-AMP. ATP + Biotin <=> Diphosphate + Biotinyl-5'-AMP (R01074, EC 6.3.4.15). Catalysed by BirA family transcriptional regulator, biotin operon repressor / biotin---[acetyl-CoA-carboxylase] ligase: C1N69_21885.
Biotinyl-5'-AMP => Holo-[carboxylase]. Biotinyl-5'-AMP + Apo-[carboxylase] <=> AMP + Holo-[carboxylase] (R05145, EC 6.3.4.15). Catalysed by BirA family transcriptional regulator, biotin operon repressor / biotin---[acetyl-CoA-carboxylase] ligase: C1N69_21885.
Biotin sulfoxide => Biotin. Biotin sulfoxide + NADPH + H+ <=> Biotin + NADP+ + H2O (R10127, EC 1.-.-.-). Catalysed by biotin/methionine sulfoxide reductase: C1N69_00915.

Compounds on the reference map, across all species:
L-Lysine; Urea; Biotin; 7,8-Diaminononanoate; Pimeloyl-CoA; 8-Amino-7-oxononanoate; Malonyl-[acyl-carrier protein]; Biotinyl-CoA; Dethiobiotin; Pimelate; Biocytin; Biotinyl-5'-AMP; Holo-[carboxylase]; Malonyl-[acp] methyl ester; Pimeloyl-[acyl-carrier protein]; Pimeloyl-[acyl-carrier protein] methyl ester; 3-Ketoglutaryl-[acp] methyl ester; 3-Hydroxyglutaryl-[acp] methyl ester; Enoylglutaryl-[acp] methyl ester; Glutaryl-[acp] methyl ester; 3-Ketopimeloyl-[acp] methyl ester; 3-Hydroxypimeloyl-[acp] methyl ester; Enoylpimeloyl-[acp] methyl ester; Bisnorbiotin; Tetranorbiotin; Biotin sulfoxide; Biotin sulfone; Long-chain acyl-[acyl-carrier protein]; 8-Amino-7-(carboxyamino)nonanoate

Modules complete in this genome:
Biotin biosynthesis, pimeloyl-ACP/CoA => biotin (M00123)
Pimeloyl-ACP biosynthesis, BioC-BioH pathway, malonyl-ACP => pimeloyl-ACP (M00572)

Related pathways:
Fatty acid biosynthesis; Lysine degradation
